5-phospho-alpha-D-ribose 1-diphosphate biosynthesis in Domibacillus iocasae

Class: Metabolic intermediate biosynthesis. Proteins placed by automatic annotation (unreviewed entries).

Sub-pathway: 5-phospho-alpha-D-ribose 1-diphosphate from D-ribose 5-phosphate (route I)
Step 1 of 1: ribose-phosphate diphosphokinase (EC 2.7.6.1). Genes: prs (BA724_10365, A0A1E7DLV2)
  D-ribose 5-phosphate + ATP = 5-phospho-alpha-D-ribose 1-diphosphate + AMP + H(+) [RHEA:15609]

Not placed at a step:
Member: phosphopentomutase (EC 5.4.2.7). Genes: deoB (BA724_09175, A0A1E7DN08)
  2-deoxy-alpha-D-ribose 1-phosphate = 2-deoxy-D-ribose 5-phosphate [RHEA:27658]
  alpha-D-ribose 1-phosphate = D-ribose 5-phosphate [RHEA:18793]
